Organism: Physcomitrium patens
Source: MapMan bin assignment (PLAZA 5.0)

Magnesium dechelatase (4):
LOC112273408, LOC112279759, LOC112294044, LOC112286188

Pheophytin pheophorbide hydrolase (1):
- LOC112277537 (pheophytinase, chloroplastic)

Pheophorbide a oxygenase (2):
- LOC112279655 (pheophorbide a oxygenase, chloroplastic)
- LOC112284490 (pheophorbide a oxygenase, chloroplastic)

Red catabolite reductase (1):
LOC112292462

MapMan bin: Coenzyme metabolism > chlorophyll metabolism > chlorophyll catabolism > PAO-phyllobilin pathway
Identifier: 7.13.2.5
Parent bin: Coenzyme metabolism > chlorophyll metabolism > chlorophyll catabolism
Child terms with annotated genes: Coenzyme metabolism > chlorophyll metabolism > chlorophyll catabolism > PAO-phyllobilin pathway > magnesium dechelatase (SGR) (4); Coenzyme metabolism > chlorophyll metabolism > chlorophyll catabolism > PAO-phyllobilin pathway > pheophytin pheophorbide hydrolase (PPH) (1); Coenzyme metabolism > chlorophyll metabolism > chlorophyll catabolism > PAO-phyllobilin pathway > pheophorbide a oxygenase (PAO) (2); Coenzyme metabolism > chlorophyll metabolism > chlorophyll catabolism > PAO-phyllobilin pathway > red chlorophyll catabolite reductase (RCCR) (1)
